Glycine and Serine Metabolism in Yuhushiella deserti CGMCC 4 5579
Subsystem of EMBL GEMs Yuhushiella deserti CGMCC 4 5579, a genome-scale metabolic model of Yuhushiella deserti CGMCC 4 5579. It holds 9 reactions and 14 genes.
The model file names no subsystems; reactions are grouped by the subsystem or pathway that their identifiers have in BiGG, VMH, KEGG or MetaCyc, so a group may be only a fragment of its pathway.

1. D-serine dehydrogenase
   Nicotinamide adenine dinucleotide phosphate + D-Serine ⇌ 2-Aminomalonate semialdehyde + H+ + Nicotinamide adenine dinucleotide phosphate - reduced  (cytosol)
   Genes: WP_092532320.1

2. L-serine dehydrogenase, EC 1.1.1.276
   Nicotinamide adenine dinucleotide phosphate + L-Serine ⇌ 2-Aminomalonate semialdehyde + H+ + Nicotinamide adenine dinucleotide phosphate - reduced  (cytosol)
   Genes: WP_092532320.1

3. Glycerate kinase, EC 2.7.1.31
   ATP + (R)-Glycerate → D-Glycerate 2-phosphate + ADP + H+  (cytosol)
   Genes: WP_092526909.1 or WP_092531500.1

4. Phosphoglycerate dehydrogenase, EC 1.1.1.95
   3-Phospho-D-glycerate + Nicotinamide adenine dinucleotide → 3-Phosphohydroxypyruvate + H+ + Nicotinamide adenine dinucleotide - reduced  (cytosol)
   Genes: WP_092528622.1 or WP_092530659.1 or WP_092533609.1

5. Phosphoserine transaminase, EC 2.6.1.52
   3-Phosphohydroxypyruvate + L-Glutamate → 2-Oxoglutarate + O-Phospho-L-serine  (cytosol)
   Genes: WP_092529366.1

6. Phosphoserine phosphatase (L-serine), EC 3.1.3.3
   H2O + O-Phospho-L-serine → Phosphate + L-Serine  (cytosol)
   Genes: WP_092528784.1 or WP_092532276.1

7. Glycine hydroxymethyltransferase, reversible, EC 2.1.2.1
   L-Serine + 5,6,7,8-Tetrahydrofolate ⇌ Glycine + H2O + 5,10-Methylenetetrahydrofolate  (cytosol)
   Genes: WP_092526789.1 or WP_092529573.1

8. Glycine C-acetyltransferase, EC 2.3.1.37
   Acetyl-CoA + Glycine ⇌ L-2-Amino-3-oxobutanoate + Coenzyme A  (cytosol)

9. L-serine deaminase, EC 4.3.1.19
   L-Serine → Ammonium + Pyruvate  (cytosol)
   Genes: WP_092526690.1 or WP_092526783.1 or WP_092529175.1